# Inositol phosphate metabolism - Candidatus Sulfidibacterium hydrothermale
KEGG pathway shyr00562
Organism: Candidatus Sulfidibacterium hydrothermale (Prokaryotes > Bacteria > Bacteroidota > Sulfidibacterium)
The steps and any description are KEGG's general ones. This genome's genes are matched to them by orthology.
Class: Metabolism > Carbohydrate metabolism

Reactions:
- 1D-myo-Inositol 3-phosphate => myo-Inositol. 1D-myo-Inositol 3-phosphate + H2O <=> myo-Inositol + Orthophosphate (R01187, EC 3.1.3.25). Catalysed by myo-inositol-1(or 4)-monophosphatase: LA303_07665.
- Inositol 1-phosphate => myo-Inositol. Inositol 1-phosphate + H2O <=> myo-Inositol + Orthophosphate (R01185, EC 3.1.3.25). Catalysed by myo-inositol-1(or 4)-monophosphatase: LA303_07665.
- Glycerone phosphate => D-Glyceraldehyde 3-phosphate. D-Glyceraldehyde 3-phosphate <=> Glycerone phosphate (R01015, EC 5.3.1.1). Catalysed by triosephosphate isomerase (TIM): tpiA (LA303_05815).
- myo-Inositol 4-phosphate => myo-Inositol. myo-Inositol 4-phosphate + H2O <=> myo-Inositol + Orthophosphate (R01186, EC 3.1.3.25). Catalysed by myo-inositol-1(or 4)-monophosphatase: LA303_07665.
- D-Glucose 6-phosphate <=> 1D-myo-Inositol 3-phosphate (R07324, EC 5.5.1.4). Catalysed by myo-inositol-1-phosphate synthase: LA303_05560.
